A KEGG organism pathway
Organism: Salmonella bongori NCTC 12419 (Prokaryotes > Bacteria > Enterobacteria > Salmonella)
Projected from a reference pathway through KEGG orthologs, so not all of it need apply to this organism.

[Reaction sequence 1]
(1) D-Glucose 1-phosphate => ADP-glucose. ATP + D-Glucose 1-phosphate <=> Diphosphate + ADP-glucose (R00948, EC 2.7.7.27). Catalysed by glucose-1-phosphate adenylyltransferase: glgC (SBG_3130).
(2) ADP-glucose => Amylose. ADP-glucose + Amylose <=> ADP + Amylose (R02421, EC 2.4.1.21). Catalysed by starch synthase: glgA (SBG_3129).
(3) Amylose <=> Starch (R02110, EC 2.4.1.18). Catalysed by 1,4-alpha-glucan branching enzyme: glgB (SBG_3132).
(4) Starch => Maltodextrin. Starch + n H2O <=> (n+1) Maltodextrin (R11261, EC 3.2.1.68). Catalysed by isoamylase: SBG_1377.
(5) Maltodextrin <=> 1-alpha-D-[(1->4)-alpha-D-Glucosyl](n-1)-alpha-D-glucopyranoside (R01824, EC 5.4.99.15). Catalysed by (1->4)-alpha-D-glucan 1-alpha-D-glucosylmutase: SBG_1378.
(6) 1-alpha-D-[(1->4)-alpha-D-Glucosyl](n-1)-alpha-D-glucopyranoside => alpha,alpha-Trehalose. 1-alpha-D-[(1->4)-alpha-D-Glucosyl](n-1)-alpha-D-glucopyranoside + H2O <=> alpha,alpha-Trehalose + Maltodextrin (R11256, EC 3.2.1.141). Catalysed by maltooligosyltrehalose trehalohydrolase: SBG_1379.

[Reaction sequence 2]
(1) Starch => D-Glucose 1-phosphate. Starch + Orthophosphate <=> Amylose + D-Glucose 1-phosphate (R02111, EC 2.4.1.1). Catalysed by glycogen phosphorylase: malP (SBG_3119), glgP (SBG_3128); 4-alpha-glucanotransferase: malQ (SBG_3118); glycogen debranching enzyme: SBG_3131.
(2) D-Glucose 1-phosphate <=> D-Glucose 6-phosphate (R08639, EC 5.4.2.2). Catalysed by phosphoglucomutase: pgm (SBG_0588).

[Further reactions]
  D-Glucose 1-phosphate => UDP-glucose. UTP + D-Glucose 1-phosphate <=> Diphosphate + UDP-glucose (R00289, EC 2.7.7.9). Catalysed by UTP--glucose-1-phosphate uridylyltransferase: galU (SBG_1614), galF (SBG_1916).
  D-Glucose => D-Glucose 6-phosphate. ATP + D-Glucose <=> ADP + D-Glucose 6-phosphate (R00299, EC 2.7.1.2). Catalysed by glucokinase: glk (SBG_2211).
  alpha,alpha-Trehalose => D-Glucose. alpha,alpha-Trehalose + H2O <=> 2 D-Glucose (R00010, EC 3.2.1.28). Catalysed by alpha,alpha-trehalase: treA (SBG_1655), treF (SBG_3198).
  beta-D-Glucose 1-phosphate <=> D-Glucose 6-phosphate (R11310, EC 5.4.2.6). Catalysed by beta-phosphoglucomutase: SBG_1539.
  D-Glucose 6-phosphate <=> D-Fructose 6-phosphate (R00771, EC 5.3.1.9). Catalysed by glucose-6-phosphate isomerase: pgi (SBG_3666).
  UDP-glucose + D-Glucose 6-phosphate => alpha,alpha'-Trehalose 6-phosphate. UDP-glucose + alpha-D-Glucose 6-phosphate <=> UDP + alpha,alpha'-Trehalose 6-phosphate (R02737, EC 2.4.1.15). Catalysed by trehalose 6-phosphate synthase: otsA (SBG_1763).
  alpha,alpha'-Trehalose 6-phosphate => D-Glucose + D-Glucose 6-phosphate. H2O + alpha,alpha'-Trehalose 6-phosphate <=> D-Glucose + D-Glucose 6-phosphate (R00837, EC 3.2.1.93). Catalysed by trehalose-6-phosphate hydrolase: treC (SBG_3876).
  alpha,alpha'-Trehalose 6-phosphate => alpha,alpha-Trehalose. alpha,alpha'-Trehalose 6-phosphate + H2O <=> alpha,alpha-Trehalose + Orthophosphate (R02778, EC 3.1.3.12). Catalysed by trehalose 6-phosphate phosphatase: otsB (SBG_1764).
  alpha,alpha-Trehalose => alpha,alpha'-Trehalose 6-phosphate. alpha,alpha-Trehalose + Protein N(pi)-phospho-L-histidine <=> alpha,alpha'-Trehalose 6-phosphate + Protein histidine (R02780, EC 2.7.1.201). Catalysed by sugar PTS system EIIA component: crr (SBG_2231); trehalose PTS system EIIBC or EIIBCA component: treB (SBG_3877).
  Cellobiose => D-Glucose. Cellobiose + H2O <=> 2 D-Glucose (R00306, EC 3.2.1.21). Catalysed by beta-glucosidase: bglX (SBG_1979).
  Cellobiose => 6-Phospho-beta-D-glucosyl-(1,4)-D-glucose. Protein N(pi)-phospho-L-histidine + Cellobiose <=> Protein histidine + 6-Phospho-beta-D-glucosyl-(1,4)-D-glucose (R11172, EC 2.7.1.205). Catalysed by cellobiose PTS system EIIA component: celC (SBG_1168); cellobiose PTS system EIIB component: celA (SBG_1166); cellobiose PTS system EIIC component: celB (SBG_1167).
  6-Phospho-beta-D-glucosyl-(1,4)-D-glucose => D-Glucose 6-phosphate + D-Glucose. 6-Phospho-beta-D-glucosyl-(1,4)-D-glucose + H2O <=> D-Glucose + D-Glucose 6-phosphate (R00839, EC 3.2.1.86). Catalysed by 6-phospho-beta-glucosidase: celF (SBG_1170); 6-phospho-beta-glucosidase: bglA (SBG_2645), SBG_3347.
  Cellodextrin => Cellobiose + D-Glucose. Cellodextrin + (n-2) H2O <=> (n-2) D-Glucose + Cellobiose (R02887, EC 3.2.1.21). Catalysed by beta-glucosidase: bglX.
  Starch <=> Dextrin + Maltose (R02112, EC 3.2.1.1). Catalysed by alpha-amylase: malS (SBG_3258).
  Maltose => D-Glucose. Maltose + H2O <=> 2 D-Glucose (R00028, EC 3.2.1.20). Catalysed by alpha-glucosidase: malZ (SBG_0357), SBG_0724.
  Maltose => Maltose 6'-phosphate. Protein N(pi)-phospho-L-histidine + Maltose <=> Protein histidine + Maltose 6'-phosphate (R04111, EC 2.7.1.208). Catalysed by sugar PTS system EIIA component: crr; maltose/glucose PTS system EIICB component: malX (SBG_1291), SBG_3271.
  Maltose => D-Glucose + Amylose. Amylose + n D-Glucose <=> n Maltose (R05196, EC 2.4.1.25). Catalysed by 4-alpha-glucanotransferase: malQ.
  Maltodextrin => Maltose. Maltodextrin + H2O <=> Maltose (R11262, EC 3.2.1.1). Catalysed by alpha-amylase: malS.
  Sucrose => D-Glucose + D-Fructose. Sucrose + H2O <=> D-Fructose + D-Glucose (R00801, EC 3.2.1.20). Catalysed by alpha-glucosidase: malZ, SBG_0724.
  D-Fructose => D-Fructose 6-phosphate. ATP + D-Fructose <=> ADP + D-Fructose 6-phosphate (R00760, EC 2.7.1.4). Catalysed by fructokinase: yajF (SBG_0349).
  Sucrose => Sucrose 6-phosphate. Sucrose + Protein N(pi)-phospho-L-histidine <=> Sucrose 6-phosphate + Protein histidine (R00811, EC 2.7.1.211). Catalysed by sucrose PTS system EIIBCA or EIIBC component: SBG_2344.
  UDP-glucose => Cellulose. UDP-glucose + Cellulose <=> UDP + Cellulose (R02889, EC 2.4.1.12). Catalysed by cellulose synthase (UDP-forming): bscA (SBG_3214).
  beta-D-Glucoside => D-Glucose. beta-D-Glucoside + H2O <=> D-Glucose + ROH (R03527, EC 3.2.1.21). Catalysed by beta-glucosidase: bglX.

[Compounds on the reference map, across all species]
UDP-glucose; D-Glucose; D-Fructose 6-phosphate; Sucrose; D-Glucose 6-phosphate; D-Fructose; D-Glucose 1-phosphate; Cellobiose; Maltose; Isomaltose; Starch; Dextran; GDP-glucose; ADP-glucose; CDP-glucose; beta-D-Glucose 1-phosphate; alpha,alpha'-Trehalose 6-phosphate; Amylose; Dextrin; Cellulose; beta-D-Glucoside; 1,3-beta-D-Glucan; Cyclomaltodextrin; alpha,alpha-Trehalose; alpha-D-Glucose 1,6-bisphosphate; Levanbiose; Cellodextrin; Maltodextrin; Sucrose 6'-phosphate; Maltose 6'-phosphate; (2,1-beta-D-Fructosyl)n; 6-Phospho-beta-D-glucosyl-(1,4)-D-glucose; 3-Ketosucrose; Levan; 1-alpha-D-[(1->4)-alpha-D-Glucosyl](n-1)-alpha-D-glucopyranoside; Sucrose 6-phosphate; alpha-Maltose 1-phosphate

The pathway described above: Starch and sucrose metabolism - Salmonella bongori NCTC 12419
KEGG pathway sbg00500
Class: Metabolism > Carbohydrate metabolism

[Modules complete in this genome]
  Trehalose biosynthesis, D-glucose-1P => trehalose (M00565)
  Glycogen degradation, glycogen => glucose-6P (M00855)
  Glycogen biosynthesis, glucose-1P => glycogen/starch (M00854)

[Related pathways]
  Glycolysis / Gluconeogenesis; Mycolic acid biosynthesis; Amino sugar and nucleotide sugar metabolism
